Pyridoxal 5'-phosphate salvage in Acinetobacter gandensis

Class: Cofactor metabolism. Proteins placed by automatic annotation (unreviewed entries).

Sub-pathway: pyridoxal 5'-phosphate from pyridoxine 5'-phosphate
Step 1 of 1: pyridoxal 5'-phosphate synthase (EC 1.4.3.5). Genes: pdxH (A9J31_00880, A0A1A7RF09)
  pyridoxine 5'-phosphate + O2 = pyridoxal 5'-phosphate + H2O2 [RHEA:15149]
  pyridoxamine 5'-phosphate + O2 + H2O = pyridoxal 5'-phosphate + H2O2 + NH4(+) [RHEA:15817]
